# Glycine, serine and threonine metabolism - Dyella kyungheensis
KEGG pathway dky00260
Organism: Dyella kyungheensis (Prokaryotes > Bacteria > other Gammaproteobacteria > Dyella)
Genes are placed on KEGG's reference pathway by orthology. The organism may not use every step.
Only part of this genome's gene assignments is listed here.
Class: Metabolism > Amino acid metabolism

Serine is derived from 3-phospho-D-glycerate, an intermediate of glycolysis, and glycine is derived from serine. Threonine is an essential amino acid, which animals cannot synthesize. In bacteria and plants, threonine is derived from aspartate.

Glycine cleavage system (module M00621, partly present)
Step 1: Glycine + Lipoylprotein => [Protein]-S8-aminomethyldihydrolipoyllysine + CO2. Reaction R03425.
Step 2: [Protein]-S8-aminomethyldihydrolipoyllysine + Tetrahydrofolate <=> Dihydrolipoylprotein + 5,10-Methylenetetrahydrofolate + Ammonia (R04125, EC 2.1.2.10). Catalysed by glycine cleavage system T protein (aminomethyltransferase): gcvT (ACN9MB_04320).
Step 3: Dihydrolipoylprotein => Lipoylprotein. Dihydrolipoylprotein + NAD+ <=> Lipoylprotein + NADH + H+ (R03815, EC 1.8.1.4). Catalysed by dihydrolipoyl dehydrogenase: lpdA (ACN9MB_08015), lpdA (ACN9MB_19705).
Step 4: From the substrate of step 2: Glycine + Tetrahydrofolate => Ammonia + 5,10-Methylenetetrahydrofolate. Glycine + Tetrahydrofolate + NAD+ <=> 5,10-Methylenetetrahydrofolate + Ammonia + CO2 + NADH + H+ (R01221, EC 1.4.1.27). Catalysed by dihydrolipoyl dehydrogenase: lpdA; glycine cleavage system T protein (aminomethyltransferase): gcvT; glycine cleavage system H protein: gcvH (ACN9MB_04325).

Further reactions
  L-Homoserine => O-Phospho-L-homoserine. ATP + L-Homoserine <=> ADP + O-Phospho-L-homoserine (R01771, EC 2.7.1.39). Catalysed by homoserine kinase: ACN9MB_00870.
  O-Phospho-L-homoserine => L-Threonine. O-Phospho-L-homoserine + H2O <=> L-Threonine + Orthophosphate (R01466, EC 4.2.3.1). Catalysed by threonine synthase: thrC (ACN9MB_00865).
  Glycine <=> L-Serine. 5,10-Methylenetetrahydrofolate + Glycine + H2O <=> Tetrahydrofolate + L-Serine (R00945, EC 2.1.2.1). Catalysed by glycine hydroxymethyltransferase: glyA (ACN9MB_04730).
  3-Phosphonooxypyruvate <=> O-Phospho-L-serine. O-Phospho-L-serine + 2-Oxoglutarate <=> 3-Phosphonooxypyruvate + L-Glutamate (R04173, EC 2.6.1.52). Catalysed by phosphoserine aminotransferase: serC (ACN9MB_11920).
  L-Threonine <=> Glycine. L-Threonine <=> Glycine + Acetaldehyde (R00751, EC 4.1.2.48). Catalysed by threonine aldolase: ltaE (ACN9MB_04560).
  Glycine <=> L-2-Amino-3-oxobutanoic acid. Acetyl-CoA + Glycine <=> CoA + L-2-Amino-3-oxobutanoic acid (R00371, EC 2.3.1.29). Catalysed by glycine C-acetyltransferase: kbl (ACN9MB_14230).
  Glycine <=> L-Allothreonine. L-Allothreonine <=> Glycine + Acetaldehyde (R06171, EC 4.1.2.48). Catalysed by threonine aldolase: ltaE.
  L-Threonine => L-2-Amino-3-oxobutanoic acid. L-Threonine + NAD+ <=> L-2-Amino-3-oxobutanoic acid + NADH + H+ (R01465, EC 1.1.1.103). Catalysed by threonine 3-dehydrogenase: tdh (ACN9MB_14220).
  L-Serine <=> D-Serine (R00589, EC 5.1.1.10). Catalysed by amino-acid racemase: ACN9MB_05980.
  L-Serine => Phosphatidylserine. CDP-diacylglycerol + L-Serine <=> CMP + Phosphatidylserine (R01800, EC 2.7.8.8). Catalysed by CDP-diacylglycerol---serine O-phosphatidyltransferase: pssA (ACN9MB_21320).
  L-Serine => L-Tryptophan. L-Serine + Indoleglycerol phosphate <=> L-Tryptophan + D-Glyceraldehyde 3-phosphate + H2O (R02722, EC 4.2.1.20). Catalysed by tryptophan synthase alpha chain: trpA (ACN9MB_08240).
  D-Glycerate => 3-Phospho-D-glycerate. ATP + D-Glycerate <=> ADP + 3-Phospho-D-glycerate (R01514, EC 2.7.1.31). Catalysed by D-glycerate 3-kinase: ACN9MB_05030.
  2-Phospho-D-glycerate <=> 3-Phospho-D-glycerate (R01518, EC 5.4.2.11). Catalysed by 2,3-bisphosphoglycerate-dependent phosphoglycerate mutase: gpmA (ACN9MB_21450).
